Multi-process regulation > circadian clock system > circadian clock regulator (FIO1)
Lolium perenne, MapMan bin assignment (PLAZA 5.0)

Identifier: 27.1.8
Parent bin: Multi-process regulation > circadian clock system

Genes assigned to this bin (1):
- V3.Lp_chr6_0G1640
